Lipoprotein biosynthesis (N-acyl transfer) in Celerinatantimonas diazotrophica

Class: Protein modification. Proteins placed by automatic annotation (unreviewed entries).

Member: apolipoprotein N-acyltransferase (EC 2.3.1.269). Genes: lnt (EV690_0775, A0A4R1K3H1)
  N-terminal S-1,2-diacyl-sn-glyceryl-L-cysteinyl-[lipoprotein] + a glycerophospholipid = N-acyl-S-1,2-diacyl-sn-glyceryl-L-cysteinyl-[lipoprotein] + a 2-acyl-sn-glycero-3-phospholipid + H(+) [RHEA:48228]
